# PLA2G10
Organism: Pan troglodytes

Receptors in cell-cell communication lists:
1. PLA2R1: listed by ConnectomeDB2025; inferred from the human pair; PMID 10922494, 11019817